# Cationic antimicrobial peptide (CAMP) resistance - Lysobacter capsici
KEGG pathway lcp01503
Organism: Lysobacter capsici (Prokaryotes > Bacteria > other Gammaproteobacteria > Lysobacter)
The steps and any description are KEGG's general ones. This genome's genes are matched to them by orthology.
Class: Human Diseases > Drug resistance: antimicrobial

Interactions and regulation (reference wiring, genes placed by orthology):
C18G peptide activates LC55x_4470 [phoQ].
LC55x_4470 [phoQ] activates LC55x_4471 [phoP]/LC55x_2131 [phoP].
Polymyxin B (INN)/Colistin (INN) activates LC55x_3348 [parS].
aprA inhibits LL-37.
acrA/LC55x_1100 [acrA]/LC55x_2297 [acrA] binds acrB/LC55x_1102 [acrB].
The complex of acrA/LC55x_1100 [acrA]/LC55x_2297 [acrA] + acrB/LC55x_1102 [acrB] binds LC55x_0918 [tolC].
lpxA activates KDO2-lipid A.

Genes:
LC55x_4470: HAMP domain protein [K07637; EC 2.7.13.3]
LC55x_4471: transcriptional regulatory, C terminal family protein [K07660]
LC55x_2131: transcriptional regulatory, C terminal family protein [K07660]
LC55x_3348: HAMP domain protein [K18072; EC 2.7.13.3]
LC55x_5008: sulfatase family protein [K03760; EC 2.7.8.43]
aprA (LC55x_1074): alkaline metalloase domain protein [K01406; EC 3.4.24.40]
LC55x_3048: nlpE N-terminal domain protein [K06079]
LC55x_2051: N-acetylmuramoyl-L-alanine amidase family protein [K01448; EC 3.5.1.28]
LC55x_3436: peptidase Do family protein [K04771; EC 3.4.21.107]
LC55x_0523: disulfide oxidoreductase domain protein [K03673; EC 1.8.4.15]
LC55x_0524: disulfide oxidoreductase [K03673; EC 1.8.4.15]
LC55x_2695: disulfide oxidoreductase domain protein [K03673; EC 1.8.4.15]
acrA (LC55x_0722): acrA Membrane Fusion Protein [K03585]
LC55x_1100: efflux transporter, RND family, MFP subunit [K03585]
LC55x_2297: efflux transporter, RND family, MFP subunit [K03585]
acrB (LC55x_0723): acrB RND-type permease [K18138]
LC55x_1102: MMPL family protein [K18138]
LC55x_0918: type I secretion outer membrane, TolC family protein [K12340]
lpxA (LC55x_1854): acyl-[acyl-carrier-protein]-UDP-N-acetylglucosamine O-acyltransferase [K00677; EC 2.3.1.129]
LC55x_0885: hypothetical protein [K14205; EC 2.3.2.3]
